chlorophyll a degradation II

Organism: Zea mays Ki11
Source: MaizeGDB_E2P2_Ki11 E2P2 pathway table (computationally predicted pathway/genome database)

Steps:
1. chlorophyll a + 3 H+ => pheophytin a + Mg2+ (EC 4.99.1.10; RXN-8378)
   no enzyme is linked to this step in the database
2. pheophytin a + H2O => pheophorbide a + phytol + 2 H+ (EC 3.1.1.14; RXN-8357)
   enzyme: chlorophyllase, encoded by Zm00030ab039080, Zm00030ab047910, Zm00030ab308710
3. pheophorbide a + dioxygen + 2 reduced ferredoxin [iron-sulfur] cluster + 2 H+ => epoxypheophorbide a + H2O + 2 oxidized ferredoxin [iron-sulfur] cluster (RXN-17252)
   no enzyme is linked to this step in the database
4. epoxypheophorbide a + H2O => red chlorophyll catabolite (RXN-17253; spontaneous)
5. red chlorophyll catabolite + 2 reduced ferredoxin [iron-sulfur] cluster + 2 H+ => primary fluorescent chlorophyll catabolite + 2 oxidized ferredoxin [iron-sulfur] cluster (EC 1.3.7.12; RXN-7741)
   enzyme: red chlorophyll catabolite reductase, encoded by Zm00030ab027930

Genes (4): Zm00030ab039080, Zm00030ab047910, Zm00030ab308710, Zm00030ab027930

Identifier: PWY-6927
Pathway class: Chlorophyll a Degradation
Linked pathways: chlorophyll a -> chlorophyll cycle
Evidence in the reference record: computational

Summary (from the reference record of this pathway):
General Background Chlorophyll degradation, corresponding to the loss of green color, is an integral part of leaf senescence and fruit ripening [PMID 16113212, 15012204, 10767575, 12675736]. Chlorophyll degradation may follow one of two routes, likely depending on the physiogical context in which it occurs. This pathway, chlorophyll a degradation II, begins in the chloroplast and may be the primary route for chlorophyll degradation in senescing leaves in Arabidopsis thaliana col and other species, such as broccoli (Brassica oleracea) [PMID 19304936, 20727617]. Meanwhile, the chlorophyll a degradation I pathway may be cytosolic and may operate during fruit senescence and in response to pathogens and wounding [PMID 15598807, 18633118]. Both of these pathways appear to lead to the production of a colourless, blue-fluorescing intermediate (primary fluorescent chlorophyll catabolite or pFCC) via the formation of a red chlorophyll catabolite (RCC). Following export of pFCC from the chloroplast, the final steps of chlorophyll catabolism are species-specific and involve a diversity of modifications of pFCC before the catabolites are finally stored in the vacuole in the form of a nonfluorescent chlorophyll catabolite, or NCCs [PMID 15012204, 16448336]. NCCs share a common tetrapyrrolic skeleton with an oxygenolytically opened porphyrin macrocycle, with peripheral, species-specific modification at several side chains within different NCCs. The final conversion of modified FCCs to NCCs is a non-enzymatic reaction catalyzed by the acidic vacuolar pH. About This Pathway In this route of chlorophyll degradation, the magnesium is removed from chlorophyll a prior to the dephytylation step. The first enzyme in this pathway has not been discovered to date, but the pheophyinase (PPH) enzyme catalyzing the second reaction in Arabidopsis thaliana col has been identified and characterized [PMID 19304936]. Evidence for this alternative route was collected after it was observed that the two chlorophyllases that catalyze the first step of the chlorophyll a degradation I variant pathway are not required for chlorophyll breakdown during leaf senescence in Arabidopsis thaliana col [PMID 17996203]. It was also noted that PPH transcript levels are upregulated in senescing Arabidopsis leaves [PMID 19304936]. The next two steps, which are shared by both variant pathways, are decisive in the loss of green colour. The ring-opening of, and production of the first identifiable colourless product pFCC from pheophorbide a requires two proteins from gerontoplasts membranes and stroma. Opening of the ring through oxygenolysis of pheophorbide a is catalyzed by the membrane-localized, nonheme iron-containing monooxygenase, pheophorbide a oxygenase (PaO) which yields red bilin RCC. This compound is channeled to RCCR which further reduces it to form pFCC. Both enzymes use reduced ferredoxin as immediate electron donor [PMID 15012204].
